A KEGG organism pathway
Organism: Sporomusa silvacetica (Prokaryotes > Bacteria > other Bacillota > Sporomusa)
The steps and any description are KEGG's general ones. This genome's genes are matched to them by orthology.
Only part of this genome's gene assignments is listed here.

[Reaction sequence 1]
Step 1: Phosphoenolpyruvate + D-Erythrose 4-phosphate => 2-Dehydro-3-deoxy-D-arabino-heptonate 7-phosphate. Phosphoenolpyruvate + D-Erythrose 4-phosphate + H2O <=> 2-Dehydro-3-deoxy-D-arabino-heptonate 7-phosphate + Orthophosphate (R01826, EC 2.5.1.54). Catalysed by 3-deoxy-7-phosphoheptulonate synthase: aroF_1 (SPSIL_028700), aroF_2 (SPSIL_031710), aroF_3 (SPSIL_031810).
Step 2: 2-Dehydro-3-deoxy-D-arabino-heptonate 7-phosphate => 3-Dehydroquinate. 2-Dehydro-3-deoxy-D-arabino-heptonate 7-phosphate <=> 3-Dehydroquinate + Orthophosphate (R03083, EC 4.2.3.4). Catalysed by 3-dehydroquinate synthase: aroB (SPSIL_021050).
Step 3: 3-Dehydroquinate <=> 3-Dehydroshikimate. 3-Dehydroquinate <=> 3-Dehydroshikimate + H2O (R03084, EC 4.2.1.10). Catalysed by 3-dehydroquinate dehydratase II: aroQ1 (SPSIL_027920).
Step 4: 3-Dehydroshikimate <=> Shikimate. Shikimate + NADP+ <=> 3-Dehydroshikimate + NADPH + H+ (R02413, EC 1.1.1.25). Catalysed by shikimate dehydrogenase: aroE (SPSIL_020870).
Step 5: Shikimate => Shikimate 3-phosphate. ATP + Shikimate <=> ADP + Shikimate 3-phosphate (R02412, EC 2.7.1.71). Catalysed by shikimate kinase: aroK (SPSIL_021040).
Step 6: Shikimate 3-phosphate <=> 5-O-(1-Carboxyvinyl)-3-phosphoshikimate. Phosphoenolpyruvate + Shikimate 3-phosphate <=> Orthophosphate + 5-O-(1-Carboxyvinyl)-3-phosphoshikimate (R03460, EC 2.5.1.19). Catalysed by 3-phosphoshikimate 1-carboxyvinyltransferase: aroA1 (SPSIL_028710).
Step 7: 5-O-(1-Carboxyvinyl)-3-phosphoshikimate => Chorismate. 5-O-(1-Carboxyvinyl)-3-phosphoshikimate <=> Chorismate + Orthophosphate (R01714, EC 4.2.3.5). Catalysed by chorismate synthase: aroC (SPSIL_021010).

[Reaction sequence 2 (genes listed for only part of it)]
Step 1: Chorismate => Anthranilate. Chorismate + Ammonia <=> Anthranilate + Pyruvate + H2O (R00985, EC 4.1.3.27). Catalysed by anthranilate synthase component I: trpE (SPSIL_031170); anthranilate synthase component II: trpG (SPSIL_031160). Alternatively: Chorismate + L-Glutamine <=> Anthranilate + Pyruvate + L-Glutamate (R00986, EC 4.1.3.27). Catalysed by anthranilate synthase component I: trpE; anthranilate synthase component II: trpG.
Step 2: Anthranilate <=> N-(5-Phospho-D-ribosyl)anthranilate. Reaction R01073.
Step 3: N-(5-Phospho-D-ribosyl)anthranilate <=> 1-(2-Carboxyphenylamino)-1-deoxy-D-ribulose 5-phosphate (R03509, EC 5.3.1.24). Catalysed by phosphoribosylanthranilate isomerase: trpF (SPSIL_031210).
Step 4: 1-(2-Carboxyphenylamino)-1-deoxy-D-ribulose 5-phosphate <=> Indoleglycerol phosphate. 1-(2-Carboxyphenylamino)-1-deoxy-D-ribulose 5-phosphate <=> Indoleglycerol phosphate + CO2 + H2O (R03508, EC 4.1.1.48). Catalysed by indole-3-glycerol phosphate synthase: trpC (SPSIL_031200).
Step 5: Indoleglycerol phosphate <=> L-Tryptophan. L-Serine + Indoleglycerol phosphate <=> L-Tryptophan + D-Glyceraldehyde 3-phosphate + H2O (R02722, EC 4.2.1.20). Catalysed by tryptophan synthase alpha chain: trpA (SPSIL_031180); tryptophan synthase beta chain: trpB_2 (SPSIL_035490).

[Further reactions]
Prephenate => Phenylpyruvate. Prephenate <=> Phenylpyruvate + H2O + CO2 (R01373, EC 4.2.1.51). Catalysed by prephenate dehydratase: pheA (SPSIL_031150).
Phenylpyruvate <=> L-Phenylalanine. L-Phenylalanine + 2-Oxoglutarate <=> Phenylpyruvate + L-Glutamate (R00694, EC 2.6.1.1, 2.6.1.9). Catalysed by histidinol-phosphate aminotransferase: hisC_3 (SPSIL_037260); aspartate aminotransferase: aspC_1 (SPSIL_035090).
Prephenate <=> 3-(4-Hydroxyphenyl)pyruvate. Prephenate + NAD+ <=> 3-(4-Hydroxyphenyl)pyruvate + CO2 + NADH + H+ (R01728, EC 1.3.1.12). Catalysed by prephenate dehydrogenase: tyrC (SPSIL_031700).
3-(4-Hydroxyphenyl)pyruvate <=> L-Tyrosine. L-Tyrosine + 2-Oxoglutarate <=> 3-(4-Hydroxyphenyl)pyruvate + L-Glutamate (R00734, EC 2.6.1.1, 2.6.1.9). Catalysed by histidinol-phosphate aminotransferase: hisC_3; aspartate aminotransferase: aspC_1.
L-Arogenate => L-Phenylalanine. L-Arogenate <=> L-Phenylalanine + H2O + CO2 (R00691, EC 4.2.1.51). Catalysed by prephenate dehydratase: pheA.
Indoleglycerol phosphate <=> Indole. Indoleglycerol phosphate <=> Indole + D-Glyceraldehyde 3-phosphate (R02340, EC 4.2.1.20). Catalysed by tryptophan synthase alpha chain: trpA; tryptophan synthase beta chain: trpB_2.
Indole => L-Tryptophan. L-Serine + Indole <=> L-Tryptophan + H2O (R00674, EC 4.2.1.20). Catalysed by tryptophan synthase alpha chain: trpA; tryptophan synthase beta chain: trpB_2.

Name of this pathway: Phenylalanine, tyrosine and tryptophan biosynthesis - Sporomusa silvacetica
KEGG pathway ssid00400
Class: Metabolism > Amino acid metabolism

[Modules complete in this genome]
Shikimate pathway, phosphoenolpyruvate + erythrose-4P => chorismate (M00022)
Tryptophan biosynthesis, chorismate => tryptophan (M00023)
